Arginine biosynthesis - Streptomyces drozdowiczii
KEGG pathway sdrz00220
Organism: Streptomyces drozdowiczii (Prokaryotes > Bacteria > Actinomycetota > Streptomyces)
Derived from the reference map by orthology, which does not show that the pathway is active here.
Class: Metabolism > Amino acid metabolism

Ornithine-ammonia cycle (module M00978, complete in this genome)
Step 1: Ammonia => L-Glutamine. ATP + L-Glutamate + Ammonia <=> ADP + Orthophosphate + L-Glutamine (R00253, EC 6.3.1.2). Catalysed by glutamine synthetase: glnA (NEH16_22895), NEH16_23085, glnA (NEH16_23140), NEH16_30910.
Step 2: L-Glutamine => Carbamoyl phosphate. 2 ATP + L-Glutamine + HCO3- + H2O <=> 2 ADP + Orthophosphate + L-Glutamate + Carbamoyl phosphate (R00575, EC 6.3.5.5). Catalysed by carbamoyl-phosphate synthase large subunit: carB (NEH16_26720); carbamoyl-phosphate synthase small subunit: carA (NEH16_26715).
Step 3: Carbamoyl phosphate => L-Citrulline. Carbamoyl phosphate + L-Ornithine <=> Orthophosphate + L-Citrulline (R01398, EC 2.1.3.3). Catalysed by ornithine carbamoyltransferase: argF (NEH16_06315), NEH16_06755.
Step 4: L-Citrulline => N-(L-Arginino)succinate. ATP + L-Citrulline + L-Aspartate <=> AMP + Diphosphate + N-(L-Arginino)succinate (R01954, EC 6.3.4.5). Catalysed by argininosuccinate synthase: argG (NEH16_12495).
Step 5: N-(L-Arginino)succinate => L-Arginine. N-(L-Arginino)succinate <=> Fumarate + L-Arginine (R01086, EC 4.3.2.1). Catalysed by argininosuccinate lyase: NEH16_06695, argH (NEH16_26260).
Step 6: L-Arginine => CO2 + Ammonia. L-Arginine + 2 H2O <=> L-Ornithine + CO2 + 2 Ammonia (R13308, EC 3.5.3.27). Catalysed by arginine dihydrolase: NEH16_22735.

Ornithine biosynthesis, glutamate => ornithine (module M00028, complete in this genome)
Step 1: L-Glutamate => N-Acetyl-L-glutamate. Acetyl-CoA + L-Glutamate <=> CoA + N-Acetyl-L-glutamate (R00259, EC 2.3.1.1). Catalysed by amino-acid N-acetyltransferase: NEH16_17675; glutamate N-acetyltransferase / amino-acid N-acetyltransferase: argJ (NEH16_01030), argJ (NEH16_26230); N-acetylglutamate synthase: NEH16_10750.
Step 2: N-Acetyl-L-glutamate => N-Acetyl-L-glutamate 5-phosphate. ATP + N-Acetyl-L-glutamate <=> ADP + N-Acetyl-L-glutamate 5-phosphate (R02649, EC 2.7.2.8). Catalysed by acetylglutamate kinase: argB (NEH16_26235), argB (NEH16_28870).
Step 3: N-Acetyl-L-glutamate 5-phosphate => N-Acetyl-L-glutamate 5-semialdehyde. N-Acetyl-L-glutamate 5-semialdehyde + Orthophosphate + NADP+ <=> N-Acetyl-L-glutamate 5-phosphate + NADPH + H+ (R03443, EC 1.2.1.38). Catalysed by N-acetyl-gamma-glutamyl-phosphate reductase: argC (NEH16_26225).
Step 4: N-Acetyl-L-glutamate 5-semialdehyde => N-Acetylornithine. N-Acetylornithine + 2-Oxoglutarate <=> N-Acetyl-L-glutamate 5-semialdehyde + L-Glutamate (R02283, EC 2.6.1.11). Catalysed by acetylornithine/N-succinyldiaminopimelate aminotransferase: NEH16_26240.
Step 5: N-Acetylornithine <=> L-Ornithine. N-Acetylornithine + L-Glutamate <=> L-Ornithine + N-Acetyl-L-glutamate (R02282, EC 2.3.1.35). Catalysed by glutamate N-acetyltransferase / amino-acid N-acetyltransferase: argJ.

Further reactions
  L-Glutamate <=> Ammonia. L-Glutamate + NAD+ + H2O <=> 2-Oxoglutarate + Ammonia + NADH + H+ (R00243, EC 1.4.1.3). Catalysed by glutamate dehydrogenase (NAD(P)+): NEH16_03245.
  L-Glutamate <=> Ammonia. L-Glutamate + NADP+ + H2O <=> 2-Oxoglutarate + Ammonia + NADPH + H+ (R00248, EC 1.4.1.3, 1.4.1.4). Catalysed by glutamate dehydrogenase (NAD(P)+): NEH16_03245; glutamate dehydrogenase (NADP+): gdhA (NEH16_11595).
  L-Arginine <=> L-Citrulline. L-Arginine + H2O <=> L-Citrulline + Ammonia (R00552, EC 3.5.3.6). Catalysed by arginine deiminase: NEH16_06320, NEH16_22675.
  L-Glutamine => Ammonia. L-Glutamine + H2O <=> L-Glutamate + Ammonia (R00256, EC 3.5.1.2, 6.3.5.5). Catalysed by carbamoyl-phosphate synthase large subunit: carB; carbamoyl-phosphate synthase small subunit: carA; phosphoribosylformylglycinamidine synthase subunit PurQ / glutaminase: purQ (NEH16_15095).
  Urea <=> Urea-1-carboxylate. ATP + Urea + HCO3- <=> ADP + Orthophosphate + Urea-1-carboxylate (R00774, EC 6.3.4.6). Catalysed by urea/guanidine carboxylase: uca (NEH16_28130).
  Urea-1-carboxylate => CO2. Urea-1-carboxylate + H2O <=> 2 CO2 + 2 Ammonia (R00005, EC 3.5.1.54). Catalysed by allophanate hydrolase: atzF (NEH16_28125).
  Urea => Ammonia + HCO3-. Urea + 2 H2O <=> HCO3- + 2 Ammonia (R13420, EC 3.5.1.5). Catalysed by urease subunit alpha: ureC (NEH16_02615); urease subunit beta: NEH16_02620; urease subunit gamma: NEH16_02625.
  2-Oxoglutarate => L-Glutamate. L-Alanine + 2-Oxoglutarate <=> Pyruvate + L-Glutamate (R00258, EC 2.6.1.2). Catalysed by alanine-synthesizing transaminase: NEH16_11460, NEH16_24330.
  2-Oxoglutarate => L-Glutamate. L-Aspartate + 2-Oxoglutarate <=> Oxaloacetate + L-Glutamate (R00355, EC 2.6.1.1). Catalysed by aspartate aminotransferase: NEH16_12865.

Modules complete in this genome
  Ornithine biosynthesis, glutamate => ornithine (M00028)
  Arginine biosynthesis, ornithine => arginine (M00844)
  Ornithine-ammonia cycle (M00978)
